Cell wall organisation > sporopollenin > biosynthesis > tetraketide alpha-pyrone reductase (TKPR)
Solanum lycopersicum, MapMan bin assignment (MapMan store resource 539)

Identifier: 21.8.1.6
Parent bin: Cell wall organisation > sporopollenin > biosynthesis

Genes assigned to this bin (2):
- LOC101248092 (tetraketide alpha-pyrone reductase 1)
- LOC101260860 (tetraketide alpha-pyrone reductase 2-like)
